FMN biosynthesis in Polaribacter irgensii 23-P

Class: Cofactor biosynthesis. Proteins placed by automatic annotation (unreviewed entries).

Sub-pathway: FMN from riboflavin (ATP route)
Step 1 of 1: riboflavin kinase (EC 2.7.1.26); FAD synthase (EC 2.7.7.2). Genes: PI23P_04067 (A4BXF0)
  riboflavin + ATP = FMN + ADP + H(+) [RHEA:14357]
  FMN + ATP + H(+) = FAD + diphosphate [RHEA:17237]
